Klebsiella pneumoniae WCHKP36

Carbohydrate-active enzymes of this genome, by CAZy family (locus or protein name [GenBank protein]).
Taxonomy ID: 573
Lineage: cellular organisms; Bacteria; Pseudomonadati; Pseudomonadota; Gammaproteobacteria; Enterobacterales; Enterobacteriaceae; Klebsiella; complex; Klebsiella pneumoniae
Glycoside Hydrolases (GH) in 72 proteins; GlycosylTransferases (GT) in 43 proteins; Polysaccharide Lyases (PL) in 1 proteins; Carbohydrate Esterases (CE) in 5 proteins; Carbohydrate-Binding Modules (CBM) in 13 proteins

GH1
  CEA75_06405 [AWA10055.1]
  CEA75_07275 [AWA10223.1]
  CEA75_09005 [AWA10536.1]
  CEA75_05990 [AWA09979.1]
  CEA75_20420 [AWA12627.1]
  CEA75_10310 [AWA10774.1]
  CEA75_13880 [AWA11406.1]
  CEA75_07365 [AWA10240.1]
GH2
  CEA75_15830 (LacZ) [AWA11774.1]
GH3
  CEA75_18855 [AWA12341.1]
  CEA75_10350 [AWA10781.1]
GH4
  CEA75_26170 [AWA13645.1]
  CEA75_26890 [AWA13777.1]
  CEA75_15390 [AWA11691.1]
  CEA75_01525 [AWA09155.1]
  CEA75_01945 [AWA09227.1]
  CEA75_17290 [AWA12049.1]
  CEA75_17900 [AWA12159.1]
GH5+CBM35
  CEA75_07270 [AWA10222.1]
GH8
  CEA75_02640 [AWA09352.1]
  CEA75_02680 [AWA09359.1]
GH13
  CEA75_26160 (TreC) [AWA13643.1]
  CEA75_11405 [AWA10965.1]
  CEA75_14545 [AWA11532.1]
  CEA75_02365 [AWA09304.1]
GH18
  CEA75_18115 [AWA12200.1]
GH19
  CEA75_08940 [AWA10524.1]
GH23
  CEA75_08250 [AWA10402.1]
  CEA75_27220 [AWA13838.1]
  CEA75_16985 [AWA11990.1]
  CEA75_25050 [AWA14359.1]
  CEA75_05640 [AWA09913.1]
  CEA75_12040 [AWA11079.1]
GH23+CBM50+CBM50
  CEA75_23775 [AWA13226.1]
GH24
  CEA75_20125 [AWA12570.1]
  CEA75_18555 [AWA12285.1]
  CEA75_17080 [AWA12008.1]
  CEA75_08675 [AWA10479.1]
GH31
  CEA75_20390 [AWA12621.1]
  CEA75_01935 [AWA09225.1]
GH32
  CEA75_22190 [AWA12941.1]
  CEA75_06345 [AWA14189.1]
GH33
  CEA75_15715 [AWA11752.1]
GH36
  CEA75_28530 [AWA14064.1]
GH37
  CEA75_12050 (TreA) [AWA11081.1]
  CEA75_02750 (TreF) [AWA09372.1]
GH39
  CEA75_29115 [QEM38871.1]
GH42
  CEA75_22650 [AWA13020.1]
GH43
  CEA75_24370 [AWA13328.1]
GH43+CBM91
  CEA75_25760 [AWA13576.1]
  CEA75_05205 [AWA09834.1]
GH53
  CEA75_22655 [AWA13021.1]
GH77
  CEA75_03185 [AWA09456.1]
GH78
  CEA75_14270 [AWA11480.1]
  CEA75_14615 [AWA11546.1]
GH102
  CEA75_06770 [AWA10125.1]
GH103
  CEA75_07450 [AWA10257.2]
GH105
  CEA75_11580 [AWA10994.1]
GH108
  CEA75_17450 [AWA12075.1]
GH186
  CEA75_19075 (MdoG) [AWA12382.2]
  CEA75_13970 [AWA11424.1]
GHnc
  CEA75_00950 [AWA09052.1]
  CEA75_05380 [AWA09865.1]
  CEA75_02375 [AWA09305.1]
  CEA75_00515 [AWA08984.1]
  CEA75_11155 [AWA10921.1]
  CEA75_18900 (YceG) [AWA14296.1]
GT2
  CEA75_02170 [AWA09267.1]
  CEA75_02235 [AWA09278.1]
  CEA75_26835 (PgaC) [AWA13767.1]
  CEA75_10800 [AWA10861.1]
  CEA75_02870 [AWA09394.1]
  CEA75_10675 [AWA10839.1]
  CEA75_02160 [AWA09265.1]
  CEA75_10790 [AWA10859.1]
  CEA75_02620 (BcsA) [AWA09348.1]
  CEA75_19070 [AWA12381.1]
  CEA75_02670 (BcsA) [AWA09358.1]
GT4
  CEA75_10685 [AWA10841.1]
  CEA75_02180 [AWA09269.1]
  CEA75_10690 [AWA10842.1]
  CEA75_02175 [AWA09268.1]
  CEA75_10795 [AWA10860.1]
GT5
  CEA75_03130 [AWA09445.1]
GT9
  CEA75_02195 (fragment) [AWA14158.1]
  CEA75_02215 [AWA09274.1]
  CEA75_02210 [AWA09273.1]
  CEA75_02185 (RfaQ) [AWA09270.1]
  CEA75_18225 [AWA12221.1]
GT19
  CEA75_23935 [AWA13247.1]
GT20
  CEA75_11565 [AWA10991.1]
GT26
  CEA75_28040 [AWA13977.1]
GT28
  CEA75_24475 (MurG) [AWA13348.1]
GT30
  CEA75_02165 [AWA09266.1]
GT35
  CEA75_03180 [AWA09455.1]
  CEA75_03135 [AWA09446.1]
GT51
  CEA75_08080 [AWA10369.1]
  CEA75_04170 [AWA09637.1]
  CEA75_03280 [AWA09473.1]
  CEA75_24095 (MrcB) [AWA13276.1]
GT56
  CEA75_28050 [AWA13979.1]
GT73
  CEA75_02205 [AWA09272.1]
GT83
  CEA75_02885 [AWA09397.1]
GT111+GT8
  CEA75_10780 [AWA10857.1]
GT119
  CEA75_24480 (FtsW) [AWA13349.1]
  CEA75_21380 (MrdB) [AWA12791.1]
GT120
  CEA75_28045 (WzyE) [AWA13978.1]
GT121
  CEA75_02200 [AWA14159.1]
GTnc
  CEA75_10680 [AWA10840.2]
PL22
  CEA75_06320 [AWA10039.1]
CE4
  CEA75_14830 (PuuE) [AWA11587.1]
CE4+GH153
  CEA75_26830 [AWA14374.1]
CE8
  CEA75_20755 [AWA12692.1]
CE9
  CEA75_21210 [AWA12767.1]
CE11
  CEA75_24445 (LpxC) [AWA13342.1]
CBM34+GH13
  CEA75_23100 [AWA13107.1]
CBM41+CBM48+GH13
  CEA75_24115 [AWA13279.1]
CBM48+GH13
  CEA75_03120 [AWA09443.1]
  CEA75_03115 [AWA09442.1]
CBM50
  CEA75_06065 [AWA09994.1]
  CEA75_15175 [AWA11652.1]
  CEA75_07085 [AWA10186.1]
  CEA75_11670 [AWA11012.1]